MapMan bin: RNA processing > RNA surveillance > exosome complex > associated co-factor activities > poly(A) RNA polymerase (TRF4)
Species: Lonicera japonica
Database: MapMan bin assignment (PLAZA 5.0)
Identifier: 16.4.1.2.5
Parent bin: RNA processing > RNA surveillance > exosome complex > associated co-factor activities

Genes assigned to this bin (1):
- Lj1A844G36
